Path2Models BMID000000142498: Pyrimidine metabolism
Organism: Mycoplasma haemolamae (strain Purdue)
16 reactions and 17 genes.
The model assigns no subsystems; reactions are grouped by the KEGG pathway of their KEGG reaction, so a group may be only a fragment of its pathway. Arrows are two-way because the pipeline did not curate directions.

1. ATP:UMP phosphotransferase (MNXR56029_i), EC 2.7.4.14, 2.7.4.22, 2.7.4.25, 2.7.4.4
   UDP + ADP <=> ATP + UMP(2-)  (intracellular)
   Genes: MHLP_01460

2. UMP:diphosphate phospho-alpha-D-ribosyltransferase (MNXR56037_i), EC 2.4.2.9
   uracil + 5-phosphoribosyl diphosphate <=> diphosphate(3-) + UMP(2-)  (intracellular)
   Genes: MHLP_04555

3. UTP:RNA uridylyltransferase (MNXR59158_i), EC 2.7.7.48, 2.7.7.52, 2.7.7.6
   diphosphate(3-) + A 3'-phosphopolynucleotide <=> UTP (3-) + A 3'-phosphopolynucleotide  (intracellular)
   Genes: MHLP_00520 or MHLP_02585 or MHLP_03425

4. CTP:RNA cytidylyltransferase (DNA-directed) (MNXR59157_i), EC 2.7.7.48, 2.7.7.6
   A 3'-phosphopolynucleotide + CTP(3-) <=> diphosphate(3-) + A 3'-phosphopolynucleotide  (intracellular)
   Genes: MHLP_00520 or MHLP_02585 or MHLP_03425

5. Deoxycytidine triphosphate:DNA deoxynucleotidyltransferase (DNA-directed) (MNXR14584_i), EC 2.7.7.7
   diphosphate(3-) + DNA <=> dCTP(3-) + DNA  (intracellular)
   Genes: MHLP_00010 or MHLP_00700 or MHLP_00705 or MHLP_01025 or MHLP_04540

6. deoxythymidine triphosphate:DNA deoxynucleotidyltransferase (DNA-directed) (MNXR14585_i), EC 2.7.7.7
   diphosphate(3-) + DNA <=> dTTP(3-) + DNA  (intracellular)
   Genes: MHLP_00010 or MHLP_00700 or MHLP_00705 or MHLP_01025 or MHLP_04540

7. UTP:ammonia ligase (ADP-forming) (MNXR1317_i), EC 6.3.4.2
   2 H(+) + CTP(3-) + ADP + phosphate <=> UTP (3-) + NH4(+) + ATP  (intracellular)
   Genes: MHLP_00615

8. UTP:L-glutamine amido-ligase (ADP-forming) (MNXR32700_i), EC 6.3.4.2
   2 H(+) + CTP(3-) + ADP + L-glutamate + phosphate <=> UTP (3-) + H2O + ATP + L-glutamine zwitterion  (intracellular)
   Genes: MHLP_00615

9. ATP:dTMP phosphotransferase (MNXR55303_i), EC 2.7.4.12, 2.7.4.9
   dTDP + ADP <=> dTMP + ATP  (intracellular)
   Genes: MHLP_04280

10. ATP:thymidine 5'-phosphotransferase (MNXR5091_i), EC 2.7.1.21
   H(+) + dTMP + ADP <=> ATP + thymidine  (intracellular)
   Genes: MHLP_00150

11. 2'-Deoxyuridine 5'-diphosphate:oxidized-thioredoxin 2'-oxidoreductase (MNXR55892_i), EC 1.17.4.1
   thioredoxin + UDP <=> thioredoxin disulfide + H2O + dUDP  (intracellular)
   Genes: MHLP_00735 or MHLP_00745

12. ATP:dUMP phosphotransferase (MNXR56041_i), EC 2.7.4.14, 2.7.4.22, 2.7.4.25, 2.7.4.4, 2.7.4.9, 2.7.4.-
   dUDP + ADP <=> dUMP + ATP  (intracellular)
   Genes: MHLP_04280

13. ATP:deoxyuridine 5'-phosphotransferase (MNXR1812_i), EC 2.7.1.21, 2.7.1.76
   H(+) + dUMP + ADP <=> ATP + 2'-deoxyuridine  (intracellular)
   Genes: MHLP_00150

14. deoxyuridine:orthophosphate 2-deoxy-D-ribosyltransferase (MNXR1813_i), EC 2.4.2.1, 2.4.2.2, 2.4.2.23, 2.4.2.4
   2'-deoxyuridine + phosphate <=> uracil + 2-deoxy-alpha-D-ribose 1-phosphate(2-)  (intracellular)
   Genes: MHLP_00195

15. NADPH:oxidized-thioredoxin oxidoreductase (MNXR5117_i), EC 1.6.4.5, 1.8.1.9
   H(+) + thioredoxin disulfide + NADPH <=> thioredoxin + NADP(+)  (intracellular)
   Genes: MHLP_02375

16. 2'-Deoxycytidine diphosphate:oxidized-thioredoxin 2'-oxidoreductase (MNXR55890_i), EC 1.17.4.1
   thioredoxin + CDP <=> thioredoxin disulfide + H2O + dCDP  (intracellular)
   Genes: MHLP_00735 or MHLP_00745